Reactions with no subsystem in unclassified Roseburia (metagenomic species pangenome msp_1120) (part 1 of 2)
Subsystem of Gut microbiome atlas model msp_1120, a genome-scale metabolic model of unclassified Roseburia (metagenomic species pangenome msp_1120). It holds 325 reactions.

- Phosphate + PPi -> H2O + Triphosphate in the cytosol. Triphosphate phosphohydrolase (EC 3.6.1.25, 3.6.1.1), no gene assigned.
- ADP + H+ + Triphosphate -> ATP + PPi in the cytosol. ATP:polyphosphate phosphotransferase (EC 2.7.4.1), no gene assigned.
- H2O + Adenosine 3-5-bisphosphate -> Phosphate + AMP + H+ in the cytosol. Adenosine 3',5'-bisphosphate 3'(2')-phosphohydrolase (EC 3.1.3.7), no gene assigned.
- NH3 + S-Inosyl-L-homocysteine -> H2O + S-Adenosyl-homocysteine + H+ in the cytosol. S-Adenosyl-L-homocysteine aminohydrolase (EC 3.5.4.28), no gene assigned.
- 2 S-Adenosyl-L-methionine + UroporphyrinogenIII <-> 2 S-Adenosyl-homocysteine + 4 H+ + Sirohydrochlorin in the cytosol. uroporphyrinogen methyltransferase (EC 2.1.1.107), no gene assigned.
- Fe2+ + Sirohydrochlorin <-> 2 H+ + Siroheme in the cytosol. sirohydrochlorin ferrochelatase, no gene assigned.
- 54.613 H2O + 59.98 ATP + 0.001787 NAD + 4.5e-05 NADH + 0.000335 NADPH + 0.000112 NADP + 0.000168 CoA + 0.01128 NH3 + 0.000223 FAD + 0.000223 Pyridoxal phosphate + 0.000223 S-Adenosyl-L-methionine + 0.000279 Acetyl-CoA + 0.2557 L-Glutamate + 0.000223 Heme + 0.003008 Mn2+ + 0.5953 Glycine + 0.003008 Zn2+ + 0.4991 L-Alanine + 0.2091 GTP + 0.3334 L-Lysine + 0.2342 L-Aspartate + 0.000223 GSH + 0.00376 Sulfate + 0.2874 L-Arginine + 0.1298 CTP + 0.2557 L-Glutamine + 0.2097 L-Serine + 0.000223 TPP + 0.003008 Cu2+ + 0.1493 L-Methionine + 0.1401 UTP + 0.004512 Ca2+ + 0.05523 L-Tryptophan + 0.18 L-Phenylalanine + 0.134 L-Tyrosine + 3.1e-05 Malonyl-CoA + 9.8e-05 Succinyl-CoA + 0.08899 L-Cysteine + 0.000223 Tetrahydrofolate + 0.004512 Cl- + 0.4378 L-Leucine + 0.02481 dATP + 0.03327 Putrescine + 0.0921 L-Histidine + 0.000223 5-10-Methylenetetrahydrofolate + 0.2148 L-Proline + 0.2342 L-Asparagine + 0.003008 Co2+ + 0.4119 L-Valine + 0.2465 L-Threonine + 0.000223 10-Formyltetrahydrofolate + 0.000223 Chorismate + 0.000223 Riboflavin + 0.02561 dGTP + 0.007519 Mg + 0.006744 Spermidine + 0.2823 L-Isoleucine + 0.000223 5-Methyltetrahydrofolate + 0.02561 dCTP + 0.02481 TTP + 0.000223 Siroheme + 5.5e-05 Bactoprenyl diphosphate + 0.006767 Fe2+ + 0.006767 fe3 + 0.001345 two linked disacharide tripeptide murein units (uncrosslinked, middle of chain) + 0.000605 two disacharide linked murein units, tripeptide crosslinked tetrapeptide (A2pm->D-ala) (middle of chain) + 0.005381 two linked disacharide tetrapeptide murein units (uncrosslinked, middle of chain) + 0.005448 two disacharide linked murein units, tetrapeptide corsslinked tetrapeptide (A2pm->D-ala) (middle of chain) + 0.000673 three disacharide linked murein units (tetrapeptide crosslinked tetrapeptide (A2pm->D-ala) & tetrapeptide corsslinked tetrapeptide (A2pm->D-ala)) (middle of chain) -> 59.81 ADP + 58.8062 Phosphate + 0.7498 PPi + 59.81 H+ + Biomass in the cytosol. Biomass_Bacteria, no gene assigned.
- D-glucose-6-phosphate <-> D-fructose-6-phosphate in the cytosol. D-Glucose-6-phosphate ketol-isomerase (EC 5.3.1.9), no gene assigned.
- PPi + D-fructose-6-phosphate -> Phosphate + H+ + D-fructose-1,6-bisphosphate in the cytosol. Pyrophosphate:D-fructose-6-phosphate 1-phosphotransferase (EC 2.7.1.90), no gene assigned.
- CTP + D-fructose-6-phosphate -> CDP + D-fructose-1,6-bisphosphate in the cytosol. CTP:D-fructose-6-phosphate 1-phosphotransferase (EC 2.7.1.11), no gene assigned.
- Phosphoenolpyruvate + CDP -> Pyruvate + CTP in the cytosol. CTP:pyruvate O2-phosphotransferase (EC 2.7.1.40), no gene assigned.
- TPP + ALCTT <-> Pyruvate + 2-Hydroxyethyl-ThPP in the cytosol. 2-Acetolactate pyruvate-lyase (carboxylating) (EC 2.2.1.6), no gene assigned.
- CoA + Pyruvate + Oxidizedferredoxin -> CO2 + Acetyl-CoA + H+ + Reducedferredoxin in the cytosol. rxn05938 (EC 1.2.7.1), no gene assigned.
- Acetyl-CoA + Maltose -> CoA + Acetyl-maltose in the cytosol. Acetyl-CoA:maltose O-acetyltransferase (EC 2.3.1.79), no gene assigned.
- Acetyl-CoA + beta-D-Galactoside -> CoA + 6-Acetyl-beta-D-galactoside in the cytosol. Acyl-CoA:beta-D-galactoside 6-acetyltransferase (EC 2.3.1.18), no gene assigned.
- Acetyl-CoA + D-Glucose -> CoA + 6-Acetyl-D-glucose in the cytosol. D-glucose O-acetyltransferase (EC 2.3.1.79), no gene assigned.
- Acetyl-CoA + Spermidine -> CoA + H+ + N8-Acetylspermidine in the cytosol. Spermidine acetyltransferase (N8) (EC 2.3.1.57), no gene assigned.
- 2 Acetyl-CoA + Spermine -> 2 CoA + 2 H+ + N1,N12-Diacetylspermine in the cytosol. Spermidine acetyltransferase (spermine) (EC 2.3.1.57), no gene assigned.
- Acetyl-CoA + Phosphinothricin <-> CoA + N-Acetylphinothricin in the cytosol. acetyl-CoA:phosphinothricin N-acetyltransferase (EC 2.3.1.183), no gene assigned.
- 2 L-Glutamate + Oxidizedferredoxin <-> 2-Oxoglutarate + L-Glutamine + 2 H+ + Reducedferredoxin in the cytosol. L-Glutamate:ferredoxin oxidoreductase (transaminating) (EC 1.4.7.1), no gene assigned.
- 2-Oxoglutarate + 4-Hydroxy-L-glutamate <-> L-Glutamate + 4-Hydroxy-2-oxoglutarate in the cytosol. 4-Hydroxy-L-glutamate:2-oxoglutarate aminotransferase (EC 2.6.1.23, 2.6.1.1), no gene assigned.
- ATP + L-Glutamate + 10-Formyltetrahydrofolate -> ADP + Phosphate + H+ + 10-Formyl-THF-L-glutamate in the cytosol. 10-Formyltetrahydrofolate:L-glutamate ligase (ADP-forming) (EC 6.3.2.12, 6.3.2.17), no gene assigned.
- ATP + L-Glutamate + 10-Formyl-THF-L-glutamate -> ADP + Phosphate + H+ + 10-Formyl-THF-polyglutamate in the cytosol. 10-Formyltetrahydrofolyl L-glutamate:L-glutamate gamma-ligase (EC 6.3.2.17), no gene assigned.
- NADPH + CO2 + 2-Oxoglutarate -> NADP + 2 H+ + Oxalosuccinate in the cytosol. Oxalosuccinate:NADP+ oxidoreductase (decarboxylating) (EC 1.1.1.42), no gene assigned.
- CO2 + H+ + Succinyl-CoA + Reducedferredoxin <-> CoA + 2-Oxoglutarate + Oxidizedferredoxin in the cytosol. 2-oxoglutarate synthase (rev) (EC 1.2.7.3), no gene assigned.
- NADH + 2-Oxoglutarate + H+ -> NAD + 2-Hydroxyglutarate in the cytosol. rxn11732 (EC 1.1.1.95), no gene assigned.
- 2 Oxidizedferredoxin + H2 -> 2 H+ + 2 Reducedferredoxin in the cytosol. Reduced ferredoxin:H+ oxidoreductase (EC 1.12.7.2), no gene assigned.
- CoA + 2-Oxobutyrate + Oxidizedferredoxin <-> CO2 + H+ + Propionyl-CoA + Reducedferredoxin in the cytosol. 2-oxobutanoate:ferredoxin 2-oxidoreductase (CoA-propionylating) (EC 1.2.7.1, 1.2.7.2), no gene assigned.
- NADH + Oxidizedferredoxin -> NAD + H+ + Reducedferredoxin in the cytosol. Ferredoxin:NAD oxidoreductase (EC 1.18.1.3), no gene assigned.
- Pyruvate + H+ + Protein N-pros-phosphohistidine -> Phosphoenolpyruvate + Protein histidine in the cytosol. Phosphoenolpyruvate:protein-L-histidine N-pros-phosphotransferase (EC 2.7.3.9), no gene assigned.
- UDP + Phosphoenolpyruvate -> Pyruvate + UTP in the cytosol. UTP:pyruvate O2-phosphotransferase (EC 2.7.1.40), no gene assigned.
- CoA + Pyruvate + FMN + H+ -> CO2 + Acetyl-CoA + FMNH2 in the cytosol. PDH2 (EC 1.2.7.1), no gene assigned.
- 5-10-Methylenetetrahydrofolate + dUMP + FMNH2 <-> FMN + Tetrahydrofolate + dTMP in the cytosol. TMDSf (EC 2.1.1.45), no gene assigned.
- Pyruvate + dCTP <-> Phosphoenolpyruvate + dCDP in the cytosol. rxn90004 (EC 2.7.1.40), no gene assigned.
- Phosphoenolpyruvate + IDP -> Pyruvate + ITP in the cytosol. ITP:pyruvate O2-phosphotransferase (EC 2.7.1.40), no gene assigned.
- Pyruvate + TTP <-> Phosphoenolpyruvate + dTDP in the cytosol. rxn90005 (EC 2.7.1.40), no gene assigned.
- ITP + D-fructose-6-phosphate -> IDP + D-fructose-1,6-bisphosphate in the cytosol. ITP:D-fructose-6-phosphate 1-phosphotransferase (EC 2.7.1.11), no gene assigned.
- ITP + Sedoheptulose7-phosphate -> IDP + Sedoheptulose 1,7-bisphosphate in the cytosol. ITP:Sedoheptulose 7-phosphate 1-phosphotransferase (EC 2.7.1.11), no gene assigned.
- UTP + D-fructose-6-phosphate -> UDP + D-fructose-1,6-bisphosphate in the cytosol. UTP:D-fructose-6-phosphate 1-phosphotransferase (EC 2.7.1.11), no gene assigned.
- UTP + Sedoheptulose7-phosphate -> UDP + Sedoheptulose 1,7-bisphosphate in the cytosol. UTP:Sedoheptulose 7-phosphate 1-phosphotransferase (EC 2.7.1.11), no gene assigned.
- UTP + N-Acetyl-D-glucosamine1-phosphate <-> PPi + UDP-N-acetyl-D-galactosamine in the cytosol. UDP-N-acetylglucosamine diphosphorylase (EC 2.7.7.23), no gene assigned.
- H2O + UDP-N-acetyl-D-galactosamine -> UMP + N-Acetyl-D-galactosamine 1-phosphate in the cytosol. UDP-N-acetyl-D-galactosamine pyrophosphohydrolase (periplasm) (EC 3.6.1.45), no gene assigned.
- 2-Oxobutyrate + 2-Hydroxyethyl-ThPP -> TPP + 2-Aceto-2-hydroxybutanoate in the cytosol. (S)-2-Aceto-2-hydroxybutanoate pyruvate-lyase (carboxylating) (EC 2.2.1.6), no gene assigned.
- TPP + D-Xylulose5-phosphate <-> Glyceraldehyde3-phosphate + 2-(1,2-Dihydroxyethyl)-TPP in the cytosol. D-xylulose-5-phosphate:thiamin diphosphate (EC 2.2.1.1, 2.2.1.3), no gene assigned.
- TPP + Sedoheptulose7-phosphate <-> ribose-5-phosphate + 2-(1,2-Dihydroxyethyl)-TPP in the cytosol. D-Sedoheptulose-7-phosphate:thiamin diphosphate (EC 2.2.1.1), no gene assigned.
- CTP + Sedoheptulose7-phosphate -> CDP + Sedoheptulose 1,7-bisphosphate in the cytosol. CTP:Sedoheptulose 7-phosphate 1-phosphotransferase (EC 2.7.1.11), no gene assigned.
- CTP + N-Acylneuraminate -> PPi + CMP-N-acylneuraminate in the cytosol. CTP:N-acylneuraminate cytidylyltransferase (EC 2.7.7.43), no gene assigned.
- CTP + flavodoxin (reduced) <-> H2O + dCTP + flavodoxin (oxidized) in the cytosol. ribonucleoside-triphosphate reductase (CTP) (flavodoxin), no gene assigned.
- NADPH + H+ + flavodoxin (oxidized) <-> NADP + flavodoxin (reduced) in the cytosol. flavodoxin reductase (NADPH) (EC 1.18.1.2), no gene assigned.
- ATP + flavodoxin (reduced) <-> H2O + dATP + flavodoxin (oxidized) in the cytosol. ribonucleoside-triphosphate reductase (ATP) (flavodoxin), no gene assigned.
- H+ + dATP + 3-Phosphoglycerate <-> dADP + 1,3-Bisphospho-D-glycerate in the cytosol. rxn90003 (EC 2.7.2.3), no gene assigned.
- H+ + 3-Phosphoglycerate + dGTP <-> 1,3-Bisphospho-D-glycerate + dGDP in the cytosol. rxn90002 (EC 2.7.2.3), no gene assigned.
- CTP + Mevalonic acid -> CDP + 5-phosphomevalonate in the cytosol. mevalonate kinase (ctp) (EC 2.7.1.36), no gene assigned.
- CTP + L-Cysteine + 4-phosphopantothenate -> Phosphate + H+ + CDP + (R)-4'-Phosphopantothenoyl-L-cysteine in the cytosol. phosphopantothenate-cysteine ligase (EC 6.3.2.5), no gene assigned.
- D-mannose-6-phosphate <-> D-fructose-6-phosphate in the cytosol. D-Mannose-6-phosphate ketol-isomerase (EC 5.3.1.8), no gene assigned.
- NADP + trans-1,2-Dihydrobenzene-1,2-diol -> NADPH + H+ + Catechol in the cytosol. trans-1,2-dihydrobenzene-1,2-diol:NADP+ oxidoreductase (EC 1.3.1.20), no gene assigned.
- H2O + Glycerophosphodiester -> Alcohol + Glycerol-3-phosphate in the cytosol. Glycerophosphodiester glycerophosphohydrolase (EC 3.1.4.46), no gene assigned.
- Glycerol-3-phosphate + 0.1 Palmitoyl-CoA + 0.03 strcoa + 0.03 Myristoyl-CoA + 0.07 fa11coa + 0.17 fa12coa + 0.01 fa1coa + 0.2 fa3coa + 0.34 fa4coa + 0.05 fa6coa <-> CoA + 0.01 1ag3p_BS in the cytosol. G3POA_BS (EC 2.3.1.15), no gene assigned.
- Glycerol-3-phosphate + 0.1 Palmitoyl-CoA + 0.03 strcoa + 0.03 Myristoyl-CoA + 0.07 Iso-C17:0 CoA + 0.17 Anteiso-C17:0 CoA + 0.01 Iso-C14:0 CoA + 0.2 Iso-C15:0 CoA + 0.34 Anteiso-C15:0 CoA + 0.05 Iso-C16:0 CoA <-> CoA + 0.01 1ag3p_BS in the cytosol. glycerol-3-phosphate O-acyltransferase (EC 2.3.1.15), no gene assigned.
- Glycerol-3-phosphate + Dodecanoyl-ACP -> ACP + 1-dodecanoyl-sn-glycerol 3-phosphate in the cytosol. glycerol-3-phosphate acyltransferase (C12:0) (EC 2.3.1.15), no gene assigned.
- CoA + Myristoyl-ACP <-> Myristoyl-CoA + ACP in the cytosol. tetradecanoyl-ACP:[acyl-carrier-protein] transferase (EC 2.3.1.1), no gene assigned.
- Glycerol-3-phosphate + Myristoyl-CoA -> CoA + 1-tetradecanoyl-sn-glycerol 3-phosphate in the cytosol. myristoyl-glycerol-3-phosphate O-acyltransferase (EC 2.3.1.15), no gene assigned.
- Myristoyl-ACP + 1-tetradecanoyl-sn-glycerol 3-phosphate -> ACP + 1,2-ditetradecanoyl-sn-glycerol 3-phosphate in the cytosol. 1-tetradecanoyl-sn-glycerol 3-phosphate O-acyltransferase (n-C14:0) (EC 2.3.1.51), no gene assigned.
- Tetradecenoyl-ACP + 1-tetradec-7-enoyl-sn-glycerol 3-phosphate <-> ACP + 1,2-ditetradec-7-enoyl-sn-glycerol 3-phosphate in the cytosol. 1-tetradec-7-enoyl-sn-glycerol 3-phosphate O-acyltransferase (n-C14:1) (EC 2.3.1.51), no gene assigned.
- Octadecenoyl-ACP + 1-octadec-11-enoyl-sn-glycerol 3-phosphate <-> ACP + 1,2-dioctadec-11-enoyl-sn-glycerol 3-phosphate in the cytosol. 1-octadec-7-enoyl-sn-glycerol 3-phosphate O-acyltransferase (n-C18:1) (EC 2.3.1.51), no gene assigned.
- Glycerol-3-phosphate + Tetradecenoyl-ACP <-> ACP + 1-tetradec-7-enoyl-sn-glycerol 3-phosphate in the cytosol. glycerol-3-phosphate acyltransferase (C14:1) (EC 2.3.1.15), no gene assigned.
- Glycerol-3-phosphate + Octadecenoyl-ACP <-> ACP + 1-octadec-11-enoyl-sn-glycerol 3-phosphate in the cytosol. glycerol-3-phosphate acyltransferase (C18:1) (EC 2.3.1.15), no gene assigned.
- H2O + 1-octadec-11-enoyl-sn-glycerol 3-phosphate -> H+ + Glycerol-3-phosphate + octadecenoate in the cytosol. Lysophospholipase L1 (2-acylglycerophosphotidate, n-C18:1) (periplasm) (EC 3.1.1.5), no gene assigned.
- Glycerol-3-phosphate + Myristoyl-ACP -> ACP + 1-tetradecanoyl-sn-glycerol 3-phosphate in the cytosol. glycerol-3-phosphate acyltransferase (C14:0) (EC 2.3.1.15), no gene assigned.
- H2O + 1-tetradecanoyl-sn-glycerol 3-phosphate -> H+ + Glycerol-3-phosphate + Myristic acid in the cytosol. Lysophospholipase L1 (2-acylglycerophosphotidate, n-C14:0) (periplasm) (EC 3.1.1.5), no gene assigned.
- Glycerol-3-phosphate + Palmitoyl-ACP -> ACP + 1-hexadecanoyl-sn-glycerol 3-phosphate in the cytosol. glycerol-3-phosphate acyltransferase (C16:0) (EC 2.3.1.15), no gene assigned.
- Palmitoyl-ACP + 1-hexadecanoyl-sn-glycerol 3-phosphate -> ACP + 1,2-dihexadecanoyl-sn-glycerol 3-phosphate in the cytosol. 1-hexadecanoyl-sn-glycerol 3-phosphate O-acyltransferase (n-C16:0) (EC 2.3.1.51), no gene assigned.
- H2O + 1-hexadecanoyl-sn-glycerol 3-phosphate -> H+ + Glycerol-3-phosphate + Palmitate in the cytosol. Lysophospholipase L1 (2-acylglycerophosphotidate, n-C16:0) (periplasm) (EC 3.1.1.5), no gene assigned.
- Glycerol-3-phosphate + Hexadecenoyl-ACP -> ACP + 1-hexadec-9-enoyl-sn-glycerol 3-phosphate in the cytosol. glycerol-3-phosphate acyltransferase (C16:1) (EC 2.3.1.15), no gene assigned.
- Hexadecenoyl-ACP + 1-hexadec-9-enoyl-sn-glycerol 3-phosphate -> ACP + 1,2-dihexadec-9-enoyl-sn-glycerol 3-phosphate in the cytosol. 1-hexadec-7-enoyl-sn-glycerol 3-phosphate O-acyltransferase (n-C16:1) (EC 2.3.1.51), no gene assigned.
- H2O + 1-hexadec-9-enoyl-sn-glycerol 3-phosphate -> H+ + Glycerol-3-phosphate + hexadecenoate in the cytosol. Lysophospholipase L1 (2-acylglycerophosphotidate, n-C16:1) (periplasm) (EC 3.1.1.5), no gene assigned.
- Glycerol-3-phosphate + Octadecanoyl-ACP -> ACP + 1-octadecanoyl-sn-glycerol 3-phosphate in the cytosol. glycerol-3-phosphate acyltransferase (C18:0) (EC 2.3.1.15), no gene assigned.
- Octadecanoyl-ACP + 1-octadecanoyl-sn-glycerol 3-phosphate -> ACP + 1,2-dioctadecanoyl-sn-glycerol 3-phosphate in the cytosol. 1-octadecanoyl-sn-glycerol 3-phosphate O-acyltransferase (n-C18:0) (EC 2.3.1.51), no gene assigned.
- H2O + 1-octadecanoyl-sn-glycerol 3-phosphate -> H+ + Glycerol-3-phosphate + ocdca in the cytosol. Lysophospholipase L1 (2-acylglycerophosphotidate, n-C18:0) (periplasm) (EC 3.1.1.5), no gene assigned.
- Glycerol-3-phosphate + CDP-1,2-didodecanoylglycerol <-> CMP + Phosphatidylglycerophosphate didodecanoyl in the cytosol. Phosphatidylglycerol synthase (n-C12:0) (EC 2.7.8.5), no gene assigned.
- Glycerol-3-phosphate + CDP-1,2-ditetradecanoylglycerol <-> CMP + Phosphatidylglycerophosphate ditetradecanoyl in the cytosol. Phosphatidylglycerol synthase (n-C14:0) (EC 2.7.8.5), no gene assigned.
- Glycerol-3-phosphate + CDP-1,2-ditetradec-7-enoylglycerol <-> CMP + Phosphatidylglycerophosphate ditetradec-7-enoyl in the cytosol. Phosphatidylglycerol synthase (n-C14:1) (EC 2.7.8.5), no gene assigned.
- Glycerol-3-phosphate + CDP-1,2-dihexadecanoylglycerol -> CMP + Phosphatidylglycerophosphate dihexadecanoyl in the cytosol. Phosphatidylglycerol synthase (n-C16:0) (EC 2.7.8.5), no gene assigned.
- Glycerol-3-phosphate + CDP-1,2-dihexadec-9-enoylglycerol <-> CMP + Phosphatidylglycerophosphate dihexadec-9-enoyl in the cytosol. Phosphatidylglycerol synthase (n-C16:1) (EC 2.7.8.5), no gene assigned.
- Glycerol-3-phosphate + CDP-1,2-dioctadecanoylglycerol <-> CMP + Phosphatidylglycerophosphate dioctadecanoyl in the cytosol. Phosphatidylglycerol synthase (n-C18:0) (EC 2.7.8.5), no gene assigned.
- Glycerol-3-phosphate + CDP-1,2-dioctadec-11-enoylglycerol <-> CMP + Phosphatidylglycerophosphate dioctadec-11-enoyl in the cytosol. Phosphatidylglycerol synthase (n-C18:1) (EC 2.7.8.5), no gene assigned.
- Glycerol-3-phosphate + Palmitoyl-CoA -> CoA + 1-hexadecanoyl-sn-glycerol 3-phosphate in the cytosol. palmitoyl-glycerol-3-phosphate O-acyltransferase (EC 2.3.1.15), no gene assigned.
- Palmitoyl-CoA + 1-hexadecanoyl-sn-glycerol 3-phosphate -> CoA + 1,2-dihexadecanoyl-sn-glycerol 3-phosphate in the cytosol. palmitoyl-1-acylglycerol-3-phosphate O-acyltransferase (EC 2.3.1.51), no gene assigned.
- Glycerol-3-phosphate + fa11coa -> CoA + 1-isoheptadecanoyl-sn-glycerol 3-phosphate in the cytosol. isoheptadecanoyl-glycerol-3-phosphate O-acyltransferase (EC 2.3.1.15), no gene assigned.
- fa11coa + 1-isoheptadecanoyl-sn-glycerol 3-phosphate -> CoA + 1,2-diisoheptadecanoyl-sn-glycerol 3-phosphate in the cytosol. isoheptadecanoyl-1-acylglycerol-3-phosphate O-acyltransferase (EC 2.3.1.51), no gene assigned.
- Glycerol-3-phosphate + fa12coa -> CoA + 1-anteisoheptadecanoyl-sn-glycerol 3-phosphate in the cytosol. anteisoheptadecanoyl-glycerol-3-phosphate O-acyltransferase (EC 2.3.1.15), no gene assigned.
- fa12coa + 1-anteisoheptadecanoyl-sn-glycerol 3-phosphate -> CoA + 1,2-dianteisoheptadecanoyl-sn-glycerol 3-phosphate in the cytosol. anteisoheptadecanoyl-1-acylglycerol-3-phosphate O-acyltransferase (EC 2.3.1.51), no gene assigned.
- Glycerol-3-phosphate + fa1coa -> CoA + 1-isotetradecanoyl-sn-glycerol 3-phosphate in the cytosol. isotetradecanoyl-glycerol-3-phosphate O-acyltransferase (EC 2.3.1.15), no gene assigned.
- fa1coa + 1-isotetradecanoyl-sn-glycerol 3-phosphate -> CoA + 1,2-diisotetradecanoyl-sn-glycerol 3-phosphate in the cytosol. isotetradecanoyl-1-acylglycerol-3-phosphate O-acyltransferase (EC 2.3.1.51), no gene assigned.
- Glycerol-3-phosphate + fa3coa -> CoA + 1-isopentadecanoyl-sn-glycerol 3-phosphate in the cytosol. isopentadecanoyl-glycerol-3-phosphate O-acyltransferase (EC 2.3.1.15), no gene assigned.
- fa3coa + 1-isopentadecanoyl-sn-glycerol 3-phosphate -> CoA + 1,2-diisopentadecanoyl-sn-glycerol 3-phosphate in the cytosol. isopentadecanoyl-1-acylglycerol-3-phosphate O-acyltransferase (EC 2.3.1.51), no gene assigned.
- Glycerol-3-phosphate + fa4coa -> CoA + 1-anteisopentadecanoyl-sn-glycerol 3-phosphate in the cytosol. anteisopentadecanoyl-glycerol-3-phosphate O-acyltransferase (EC 2.3.1.15), no gene assigned.
- fa4coa + 1-anteisopentadecanoyl-sn-glycerol 3-phosphate -> CoA + 1,2-dianteisopentadecanoyl-sn-glycerol 3-phosphate in the cytosol. anteisopentadecanoyl-1-acylglycerol-3-phosphate O-acyltransferase (EC 2.3.1.51), no gene assigned.
- Glycerol-3-phosphate + fa6coa -> CoA + 1-isohexadecanoyl-sn-glycerol 3-phosphate in the cytosol. isohexadecanoyl-glycerol-3-phosphate O-acyltransferase (EC 2.3.1.15), no gene assigned.
- fa6coa + 1-isohexadecanoyl-sn-glycerol 3-phosphate -> CoA + 1,2-diisohexadecanoyl-sn-glycerol 3-phosphate in the cytosol. isohexadecanoyl-1-acylglycerol-3-phosphate O-acyltransferase (EC 2.3.1.51), no gene assigned.
- Glycerol-3-phosphate + CDP-1,2-diisoheptadecanoylglycerol -> CMP + Diisoheptadecanoylphosphatidylglycerophosphate in the cytosol. isoheptadecanoyl-CDPdiacylglycerol:sn-glycerol-3-phosphate 3-phosphatidyltransferase (EC 2.7.8.5), no gene assigned.
- Glycerol-3-phosphate + CDP-1,2-dianteisoheptadecanoylglycerol -> CMP + Dianteisoheptadecanoylphosphatidylglycerophosphate in the cytosol. anteisoheptadecanoyl-CDPdiacylglycerol:sn-glycerol-3-phosphate 3-phosphatidyltransferase (EC 2.7.8.5), no gene assigned.
- Glycerol-3-phosphate + CDP-1,2-diisotetradecanoylglycerol -> CMP + Diisotetradecanoylphosphatidylglycerophosphate in the cytosol. isotetradecanoyl-CDPdiacylglycerol:sn-glycerol-3-phosphate 3-phosphatidyltransferase (EC 2.7.8.5), no gene assigned.
- Glycerol-3-phosphate + CDP-1,2-diisopentadecanoylglycerol -> CMP + Diisopentadecanoylphosphatidylglycerophosphate in the cytosol. isopentadecanoyl-CDPdiacylglycerol:sn-glycerol-3-phosphate 3-phosphatidyltransferase (EC 2.7.8.5), no gene assigned.
- Glycerol-3-phosphate + CDP-1,2-dianteisopentadecanoylglycerol -> CMP + Dianteisopentadecanoylphosphatidylglycerophosphate in the cytosol. anteisopentadecanoyl-CDPdiacylglycerol:sn-glycerol-3-phosphate 3-phosphatidyltransferase (EC 2.7.8.5), no gene assigned.
- Glycerol-3-phosphate + CDP-1,2-diisohexadecanoylglycerol -> CMP + Diisohexadecanoylphosphatidylglycerophosphate in the cytosol. isohexadecanoyl-CDPdiacylglycerol:sn-glycerol-3-phosphate 3-phosphatidyltransferase (EC 2.7.8.5), no gene assigned.
- strcoa + 1-octadecanoyl-sn-glycerol 3-phosphate -> CoA + 1,2-dioctadecanoyl-sn-glycerol 3-phosphate in the cytosol. stearoyl-1-acylglycerol-3-phosphate O-acyltransferase (EC 2.3.1.51), no gene assigned.
- Myristoyl-CoA + 1-tetradecanoyl-sn-glycerol 3-phosphate -> CoA + 1,2-ditetradecanoyl-sn-glycerol 3-phosphate in the cytosol. myristoyl-1-acylglycerol-3-phosphate O-acyltransferase (EC 2.3.1.51), no gene assigned.
- H2O + 1-tetradec-7-enoyl-sn-glycerol 3-phosphate -> H+ + Glycerol-3-phosphate + tetradecenoate in the cytosol. Lysophospholipase L1 (2-acylglycerophosphotidate, n-C14:1) (periplasm) (EC 3.1.1.5), no gene assigned.
- Dodecanoyl-ACP + 1-dodecanoyl-sn-glycerol 3-phosphate -> ACP + 1,2-didodecanoyl-sn-glycerol 3-phosphate in the cytosol. 1-tetradecanoyl-sn-glycerol 3-phosphate O-acyltransferase (n-C12:0) (EC 2.3.1.51), no gene assigned.
- H2O + 1-dodecanoyl-sn-glycerol 3-phosphate -> H+ + Glycerol-3-phosphate + ddca in the cytosol. Lysophospholipase L1 (2-acylglycerophosphotidate, n-C12:0) (periplasm) (EC 3.1.1.5), no gene assigned.
- 2 S + Dethiobiotin -> BIOT + H2S in the cytosol. Dethiobiotin:sulfur sulfurtransferase (EC 2.8.1.6), no gene assigned.
- ATP + H+ + BIOT + Apo-[acetyl-CoA carboxylase] -> PPi + AMP + Holo-[acetyl-CoA carboxylase] in the cytosol. Biotin:apo-[acetyl-CoA:carbondioxide ligase (ADP-forming)] ligase (EC 6.3.4.15), no gene assigned.
- H2O + sn-glycero-3-Phospho-1-inositol -> Glycerol-3-phosphate + L-Inositol in the cytosol. sn-Glycero-3-phospho-1-inositol glycerophosphohydrolase (EC 3.1.4.44, 3.1.4.46), no gene assigned.
- 5-10-Methylenetetrahydrofolate + FADH2 <-> FAD + 5-Methyltetrahydrofolate in the cytosol. 5-Methyltetrahyfrofolate:(acceptor) oxidoreductase (EC 1.5.1.20, 1.7.99.5), no gene assigned.
- H2O + S-Ribosylhomocysteine -> D-Ribose + Homocysteine in the cytosol. S-(5-deoxy-D-ribos-5-yl)-L-homocysteine homocysteine-lyase (EC 4.4.1.21), no gene assigned.
- Citrate <-> Isocitrate in the cytosol. citrate hydro-lyase (EC 4.2.1.3), no gene assigned.
- ATP + CELB -> ADP + cellobiose 6-phoshate in the cytosol. ATP:cellobiose 6-phosphotransferase (EC 2.7.1.85), no gene assigned.
- H2O + Lactose-6-phosphate -> Phosphate + H+ + LACT in the cytosol. Lactose 6-phosphate galactohydrolase (EC 3.2.1.23), no gene assigned.
- H2O + LACT -> D-Glucose + Galactose in the cytosol. Lactose galactohydrolase (EC 3.2.1.108, 3.2.1.23), no gene assigned.
- Maltose + Maltohexaose <-> D-Glucose + Maltoheptaose in the cytosol. Amylomaltase (maltohexaose) (EC 2.4.1.25), no gene assigned.
- ATP + D-Glucose -> ADP + beta-D-Glucose 6-phosphate in the cytosol. Glucokinase (EC 2.7.1.2), no gene assigned.
- H2O + alpha-Methyl-D-glucoside <-> D-Glucose + Methanol in the cytosol. beta-glucosidase (methyl-alpha-D-glucoside) (EC 3.2.1.21), no gene assigned.
- H2O + beta-Methylglucoside <-> D-Glucose + Methanol in the cytosol. beta-glucosidase (EC 3.2.1.21), no gene assigned.
- H2O + Protein glutamate methyl ester <-> H+ + Methanol + Protein glutamate in the cytosol. Protein-L-glutamate-O4-methyl-ester acylhydrolase (EC 3.1.1.61), no gene assigned.
- S-Adenosyl-L-methionine + Protein glutamate -> S-Adenosyl-homocysteine + Protein glutamate methyl ester in the cytosol. S-Adenosyl-L-methionine:protein-L-glutamate O-methyltransferase (EC 2.1.1.80), no gene assigned.
- beta D-Galactose <-> Galactose in the cytosol. aldose-1-epimerase (EC 5.1.3.3), no gene assigned.
- NADH + H+ + 2-Butenoate -> NAD + Butyrate in the cytosol. butanoate:NAD+ delta2-oxidoreductase (EC 1.3.1.31), no gene assigned.
- NADH + H+ + 3-Oxo-2-methylpropanoate -> NAD + 3-Hydroxyisobutyrate in the cytosol. 3-Hydroxy-2-methylpropanoate:NAD+ oxidoreductase (EC 1.1.1.31, 1.1.1.35), no gene assigned.
- H2O + Pyrimidine 5'-nucleotide -> 3 H+ + ribose-5-phosphate + Pyrimidine in the cytosol. Pyrimidine-5'-nucleotide phosphoribo(deoxyribo)hydrolase (EC 3.2.2.10), no gene assigned.
- Phosphate + H+ + Nebularine <-> Purine + Ribose 1-phosphate in the cytosol. Purine nucleoside:orthophosphate ribosyltransferase (EC 2.4.2.1), no gene assigned.
- NADPH + H+ + 5-Dehydroshikimate -> NADP + Shikimate in the cytosol. Shikimate:NADP+ 5-oxidoreductase (EC 1.1.1.25), no gene assigned.
- H2O + 3-Lysolecithin -> Carboxylic acid + H+ + Glycerophosphocholine in the cytosol. 2-Acyl-sn-glycero-3-phosphocholine acylhydrolase (EC 3.1.1.5), no gene assigned.
- H2O + Oleate -> (R)-10-Hydroxystearate in the cytosol. (R)-10-Hydroxystearate 10-hydro-lyase (EC 4.2.1.53), no gene assigned.
- H2O + D-O-Phosphoserine -> Phosphate + H+ + D-Serine in the cytosol. D-O-Phosphoserine phosphohydrolase (EC 3.1.3.3), no gene assigned.
- H2O + NAD + 2-Propyn-1-al -> NADH + 2 H+ + Propynoate in the cytosol. 2-Propyn-1-al:NAD+ oxidoreductase (EC 1.2.1.3), no gene assigned.
- dTDPglucose <-> dTDP-galactose in the cytosol. dTDPglucose 4-epimerase (EC 5.1.3.2), no gene assigned.
- H2O + 3'-Ribonucleotide -> Phosphate + H+ + Ribonucleoside in the cytosol. 3'-Ribonucleotide phosphohydrolase (EC 3.1.3.6), no gene assigned.
- (2R,3S)-2,3-Dimethylmalate <-> H2O + Dimethylmaleic acid in the cytosol. (2R,3S)-2,3-dimethylmalate hydro-lyase (dimethylmaleate-forming) (EC 4.2.1.85), no gene assigned.
- H2O + 2',3'-Cyclic nucleotide -> Nucleoside 3'-phosphate in the cytosol. Nucleoside-2',3'-cyclic-phosphate 3'-nucleotidohydrolase (EC 3.1.4.16), no gene assigned.
- H2O + Galactosylglycerol -> Glycerol + Galactose in the cytosol. Galactosylglycerol galactohydrolase (EC 3.2.1.23), no gene assigned.
- H2O + Digalactosylceramide -> Galactose + Cerebroside in the cytosol. Digalactosylceramide galactohydrolase (EC 3.2.1.22), no gene assigned.
- H2O + N-Acetylmuramoyl-Ala <-> L-Alanine + N-Acetyl-D-muramoate in the cytosol. N-Acetylmuramoyl-Ala amidohydrolase (EC 3.5.1.28), no gene assigned.
- H2O + N-Acetylmuramoyl-Ala <-> L-Alanine + N-Acetylmuramate in the cytosol. N-Acetylmuramoyl-Ala amidohydrolase (EC 3.5.1.28), no gene assigned.
- NAD + 3beta-Hydroxy-4beta-methyl-5alpha-cholest-7-ene-4alpha-carboxylate <-> NADH + CO2 + 4alpha-Methyl-5alpha-cholest-7-en-3-one in the cytosol. 3beta-hydroxy-4beta-methyl-5alpha-cholest-7-ene-4alpha- (EC 1.1.1.170), no gene assigned.
- NADP + 3beta-Hydroxy-4beta-methyl-5alpha-cholest-7-ene-4alpha-carboxylate <-> NADPH + CO2 + 4alpha-Methyl-5alpha-cholest-7-en-3-one in the cytosol. 3beta-hydroxy-4beta-methyl-5alpha-cholest-7-ene-4alpha- (EC 1.1.1.170), no gene assigned.
- H2O + Glycodeoxycholate <-> Glycine + Deoxycholate in the cytosol. Glycodeoxycholate amidohydrolase (EC 3.5.1.24), no gene assigned.
- Glycine + H+ + L-Cysteine + D-Xylulose5-phosphate + O-Acetyl-L-homoserine -> 3 H2O + CO2 + NH3 + Pyruvate + Acetate + GABA + 4-Methyl-5--2-phosphoethyl-thiazole in the cytosol. thiazole phosphate synthesis (xylulose 5-phosphate), yeast-specific, no gene assigned.
- H2O + Taurodeoxycholate <-> Taurine + Deoxycholate in the cytosol. Taurodeoxycholate amidohydrolase (EC 3.5.1.24), no gene assigned.
- H2O + 1-Alkenylglycerophosphocholine -> H+ + Glycerophosphocholine + Alkenate in the cytosol. 1-(1-Alkenyl)-sn-glycero-3-phosphocholine acylhydrolase (EC 3.1.1.5), no gene assigned.
- H2O + ATP + Selenomethionine <-> Phosphate + PPi + Se-Adenosylselenomethionine in the cytosol. ATP:L-methione S-adenosyltransferase (EC 2.5.1.6), no gene assigned.
- NADPH + H+ + GDP-4-oxo-L-rhamnose -> NADP + GDP-L-rhamnose in the cytosol. dTDP-6-deoxy-L-mannose:NADP+ 4-oxidoreductase (EC 1.1.1.133), no gene assigned.
- NAD + 5beta-Cholestane-3alpha,7alpha,26-triol <-> NADH + H+ + 3alpha,7alpha-Dihydroxy-5beta-cholestan-26-al in the cytosol. rxn03282 (EC 1.1.1.1), no gene assigned.
- H2O + NAD + 3alpha,7alpha-Dihydroxy-5beta-cholestan-26-al -> NADH + 2 H+ + 3alpha,7alpha-Dihydroxy-5beta-cholestanate in the cytosol. 3alpha,7alpha-Dihydroxy-5beta-cholestan-26-al:NAD+ oxidoreductase (EC 1.2.1.3), no gene assigned.
- 2 H2O + 4 H+ + Bilirubin-bisglucuronoside -> 2 Glucuronate + D-Urobilinogen in the cytosol. Bilirubin beta-diglucuronide glucuronosohydrolase (EC 3.2.1.31), no gene assigned.
- 2 H2O + 6 H+ + Bilirubin-bisglucuronoside + Donor <-> 2 Glucuronate + D-Urobilinogen + Oxidized donor in the cytosol. Bilirubin beta-diglucuronide glucuronosohydrolase (EC 1.-.-.-, 3.2.1.31), no gene assigned.
- ATP + NH3 + Undecaprenyl-diphospho-N-acetylmuramoyl-(N-acetylglucosamine)-L-alanyl-D-glutamyl-L-lysyl-D-alanyl-D-alanine -> ADP + Phosphate + H+ + Undecaprenyl-diphospho-N-acetylmuramoyl-(N-acetylglucosamine)-L-alanyl-D-glutaminyl-L-lysyl-D-alanyl-D-alanine in the cytosol. Undecaprenyl-diphospho-N-acetylmuramoyl-(N-acetylglucosamine)- (EC 6.3.1.2), no gene assigned.
- ATP + NH3 + Undecaprenyl-diphospho-N-acetylmuramoyl--N-acetylglucosamine-L-ala-D-glu-meso-2-6-diaminopimeloyl-D-ala-D-ala -> ADP + Phosphate + H+ + Undecaprenyl-diphospho-N-acetylmuramoyl-(N-acetylglucosamine)-L-alanyl-D-glutaminyl-meso-2,6-diaminopimeloyl-D-alanyl-D-alanine in the cytosol. Undecaprenyl-diphospho-N-acetylmuramoyl-(N-acetylglucosamine)- (EC 6.3.1.2), no gene assigned.
- H2O + GA1 -> Galactose + GA2 in the cytosol. Gal-beta1->3GalNAc-beta1->4Gal-beta1->4Glc-beta1->1'Cer (EC 3.2.1.23), no gene assigned.
- trans-3-Chloro-2-propene-1-ol -> 2 H+ + 3-Chloroallyl aldehyde in the cytosol. rxn03548 (EC 1.1.1.1), no gene assigned.
- H2O + 3-Chloroallyl aldehyde -> 3 H+ + cis-3-Chloroacrylic acid in the cytosol. ADPglucose:sn-glycerol-3-phosphate 2-beta-D-glucosyltransferase (EC 1.2.1.3), no gene assigned.
- cis-3-Chloro-2-propene-1-ol -> 2 H+ + 3-Chloroallyl aldehyde in the cytosol. rxn03549 (EC 1.1.1.1), no gene assigned.
- NADP + (S)-3-Sulfolactate <-> NADPH + H+ + 3-Sulfopyruvate in the cytosol. (R)-2-Hydroxyacid:NADP+ oxidoreductase (EC 1.1.1.272), no gene assigned.
- NADH + H+ + L-Sorbose -> NAD + L-Iditol in the cytosol. L-iditol:NAD+ 2-oxidoreductase (EC 1.1.1.14), no gene assigned.
- Isopentenyldiphosphate + all trans Decaprenyl diphosphate -> PPi + Bactoprenyl diphosphate in the cytosol. di-trans,poly-cis-decaprenyl-diphosphate:isopentenyl-diphosphate (EC 2.5.1.31), no gene assigned.
- Undecaprenyl-diphospho-N-acetylmuramoyl--N-acetylglucosamine-L-ala-D-glu-meso-2-6-diaminopimeloyl-D-ala-D-ala + two linked disacharide pentapeptide murein units (uncrosslinked, middle of chain) <-> Bactoprenyl diphosphate + three linked disacharide pentapeptide murein units (uncrosslinked, middle of chain) in the cytosol. murein polymerizing transglycosylase 2 (three linked units), no gene assigned.